# ABC transporters - Staphylococcus schweitzeri
KEGG pathway ssh02010
Organism: Staphylococcus schweitzeri (Prokaryotes > Bacteria > Bacilli > Staphylococcus)
Derived from the reference map by orthology, which does not show that the pathway is active here.
Class: Environmental Information Processing > Membrane transport

## Interactions and regulation (reference wiring, genes placed by orthology)
- Key: -> activation, -| inhibition, => induced expression, =| repressed expression, --- binding, -+- dissociation, ..> indirect effect, -/- lost interaction, ... state change.
- Orthophosphate is linked to the complex of pstB3 + pstA + pstC + pstS (relation type not given)
- Orthophosphoric monoester is linked to the complex of phnC + phnE_1/phnE_2 + phnD (relation type not given)
- Teichoic acid is linked to the complex of tagH_1/tagH_2 + NCTC13712_00600 [tagG]/NCTC13712_01889 [tagG] (relation type not given)
- Hemine is linked to the complex of lolD_2 + NCTC13712_02309 [hrtB] (relation type not given)
- Spermidine/Putrescine is linked to the complex of potA + potB + ydcV + potD (relation type not given)
- Molybdate is linked to the complex of cysA_1 + modB + modA (relation type not given)
- L-Cystine is linked to the complex of tcyC + tcyB + NCTC13712_02364 [tcyA] (relation type not given)
- Bacitracin is linked to the complex of lolD_4 + NCTC13712_02657 [bceB] (relation type not given)
- L-Arginine/L-Lysine/L-Histidine is linked to the complex of artQ + artM (relation type not given)
- Maltose/Maltodextrin is linked to ugpC (relation type not given)
- Betaine/Choline/L-Proline is linked to the complex of proV_1/proV_2 + opuCC_1/yehW_1/yehW_2 + opuCC_1/opuCC_2 (relation type not given)
- Galactose oligosaccharide/Cyclomaltodextrin/Maltodextrin is linked to the complex of ugpC + malG + malF + cycB (relation type not given)
- Bacitracin is linked to the complex of lolD_3 + NCTC13712_02576 [braE] (relation type not given)
- Colistin sulfate/Polymyxin B is linked to the complex of macB_1 + NCTC13712_00626 [vraG] (relation type not given)
- Melibiose/Raffinose/Isomaltotriose is linked to ugpC (relation type not given)
- Mannitol/D-Sorbitol is linked to ugpC (relation type not given)
- D-Methionine is linked to the complex of metN/metN2_1 + metP_1/metP_2 + metQ_1/metQ_2 (relation type not given)
- Sucrose/Maltose/alpha,alpha-Trehalose is linked to ugpC (relation type not given)
- Oligopeptide is linked to the complex of gsiA_3/gsiA_5 + gsiA_2/gsiA_4 + oppC_1/oppC_2 + oppB_1/oppB_2 + oppA_1/oppA_2 (relation type not given)
- Nickel(2+) is linked to the complex of cysA_2 + gsiA_7 + gsiD_3 + nikB_2 + nikA (relation type not given)
- Cellobiose is linked to ugpC (relation type not given)
- alpha-1,5-L-Arabinobiose/alpha-1,5-L-Arabinotriose/alpha-1,5-L-Arabinotetraose is linked to ugpC (relation type not given)
- Chitobiose is linked to ugpC (relation type not given)
- Fe(III)dicitrate is linked to the complex of yhfQ_2 + yfiZ_2 + fecD_3 (relation type not given)
- Manganese is linked to the complex of hmuV + mntB + psaA (relation type not given)
- D-Glucose/D-Mannose is linked to ugpC (relation type not given)
- Zinc cation is linked to the complex of znuC + znuB + zinT (relation type not given)
- Biotin is linked to bioY (relation type not given)
- Biotin is linked to the complex of ykoC_1/ecfT/ykoC_2 + ecfA1_2 + bioY + ecfA1_1 (relation type not given)

## Genes
- modA (NCTC13712_02226): Molybdate-binding periplasmic protein precursor [K02020]
- modB (NCTC13712_02225): Molybdenum transport system permease protein modB [K02018]
- cysA_1 (NCTC13712_02224): Sulfate/thiosulfate import ATP-binding protein CysA [K02017; EC 7.3.2.5]
- potD (NCTC13712_01048): Spermidine/putrescine-binding periplasmic protein precursor [K11069]
- ydcV (NCTC13712_01047): Inner membrane ABC transporter permease protein ydcV [K11070]
- potB (NCTC13712_01046): Spermidine/putrescine transport system permease protein PotB [K11071]
- potA (NCTC13712_01045): Spermidine/putrescine import ATP-binding protein PotA [K11072; EC 7.6.2.11]
- opuCC_1 (NCTC13712_00688): Osmoprotectant-binding protein [K05845, K05846]
- opuCC_2 (NCTC13712_02400): Osmoprotectant-binding protein [K05845]
- yehW_1 (NCTC13712_02399): Putative osmoprotectant uptake system permease protein yehW [K05846]
- yehW_2 (NCTC13712_02401): Putative osmoprotectant uptake system permease protein yehW [K05846]
- proV_1 (NCTC13712_00687): Glycine betaine/L-proline transport ATP-binding protein ProV [K05847; EC 7.6.2.9]
- proV_2 (NCTC13712_02402): Glycine betaine/L-proline transport ATP-binding protein ProV [K05847; EC 7.6.2.9]
- ugpC (NCTC13712_00160): sn-glycerol-3-phosphate import ATP-binding protein UgpC [K10112; EC 7.5.2.-]
- cycB (NCTC13712_00161): Cyclodextrin-binding protein precursor [K15770]
- malF (NCTC13712_00162): Maltose transport system permease protein malF [K15771]
- malG (NCTC13712_00163): Maltose transport system permease protein malG [K15772]
- rbsD (NCTC13712_00215): D-ribose pyranase [K06726; EC 5.4.99.62]
- pstS (NCTC13712_01380): Phosphate-binding protein pstS precursor [K02040]
- pstC (NCTC13712_01379): Phosphate transport system permease protein pstC [K02037]
- pstA (NCTC13712_01378): Phosphate transport system permease protein pstA [K02038]
- pstB3 (NCTC13712_01377): Phosphate import ATP-binding protein PstB 3 [K02036; EC 7.3.2.1]
- phnD (NCTC13712_00097): Phosphate-import protein phnD precursor [K02044]
- phnE_1 (NCTC13712_00094): Phosphate-import permease protein phnE [K02042]
- phnE_2 (NCTC13712_00095): Phosphate-import permease protein phnE [K02042]
- phnC (NCTC13712_00096): Phosphate-import ATP-binding protein PhnC [K02041; EC 7.3.2.2]
- NCTC13712_02364: Probable amino-acid ABC transporter-binding protein HI_1080 precursor [K02424]
- tcyB (NCTC13712_02363): L-cystine transport system permease protein tcyB [K10009]
- tcyC (NCTC13712_02362): L-cystine import ATP-binding protein TcyC [K10010; EC 7.4.2.1]
- artQ (NCTC13712_01847): Arginine transport system permease protein ArtQ [K17077, K23059]
- artM (NCTC13712_01846): Arginine transport ATP-binding protein ArtM [K23060; EC 7.4.2.1]
- metQ_1 (NCTC13712_00389): 28 kDa outer membrane protein [K02073]
- metQ_2 (NCTC13712_00854): Methionine-binding lipoprotein metQ precursor [K02073]
- metP_1 (NCTC13712_00388): Methionine import system permease protein MetP [K02072]
- metP_2 (NCTC13712_00853): Methionine import system permease protein MetP [K02072]
- metN (NCTC13712_00387): Methionine import ATP-binding protein MetN [K02071]
- metN2_1 (NCTC13712_00852): Methionine import ATP-binding protein MetN 2 [K02071]
- oppA_1 (NCTC13712_00931): Stage 0 sporulation protein KA [K15580]
- oppA_2 (NCTC13712_00936): Stage 0 sporulation protein KA [K15580]
- oppB_1 (NCTC13712_00927): Oligopeptide transport system permease protein oppB [K15581]
- oppB_2 (NCTC13712_00932): Oligopeptide transport system permease protein oppB [K15581]
- oppC_1 (NCTC13712_00928): Oligopeptide transport system permease protein oppC [K15582]
- oppC_2 (NCTC13712_00933): Oligopeptide transport system permease protein oppC [K15582]
- gsiA_2 (NCTC13712_00929): Glutathione import ATP-binding protein GsiA [K15583]
- gsiA_4 (NCTC13712_00934): Glutathione import ATP-binding protein GsiA [K15583]
- gsiA_3 (NCTC13712_00930): Glutathione import ATP-binding protein GsiA [K10823]
- gsiA_5 (NCTC13712_00935): Glutathione import ATP-binding protein GsiA [K10823]
- nikA (NCTC13712_02419): Nickel-binding periplasmic protein precursor [K15584]
- nikB_2 (NCTC13712_02418): Nickel transport system permease protein nikB [K15585]
- gsiD_3 (NCTC13712_02417): Glutathione transport system permease protein gsiD [K15586]
- gsiA_7 (NCTC13712_02416): Glutathione import ATP-binding protein GsiA [K15587; EC 7.2.2.11]
- cysA_2 (NCTC13712_02415): Sulfate/thiosulfate import ATP-binding protein CysA [K10824; EC 7.2.2.11]
- yhfQ_2 (NCTC13712_02122): Putative ABC transporter substrate-binding lipoprotein yhfQ precursor [K23181]
- fecD_3 (NCTC13712_02120): Iron(III) dicitrate transport system permease protein fecD [K23182]
- yfiZ_2 (NCTC13712_02121): Probable siderophore transport system permease protein yfiZ precursor [K23183]
- psaA (NCTC13712_00593): Pneumococcal surface adhesin [K19975]
- mntB (NCTC13712_00594): Manganese transport system membrane protein mntB [K19976]
- hmuV (NCTC13712_00595): Hemin import ATP-binding protein HmuV [K19973; EC 7.2.2.5]
- zinT (NCTC13712_02356): Cadmium-induced protein ZinT [K09815]
- znuB (NCTC13712_01552): High-affinity zinc uptake system membrane protein znuB [K09816]
- znuC (NCTC13712_01553): Zinc import ATP-binding protein ZnuC [K09817; EC 7.2.2.20]
- bioY (NCTC13712_02229): Biotin ECF transporter S component BioY [K03523]
- ykoC_1 (NCTC13712_01021): Putative HMP/thiamine permease protein YkoC [K16785]
- ecfT (NCTC13712_02168): Energy-coupling factor transporter transmembrane protein EcfT [K16785]
- ykoC_2 (NCTC13712_02639): Putative HMP/thiamine permease protein YkoC [K16785]
- ecfA1_2 (NCTC13712_02170): Energy-coupling factor transporter ATP-binding protein EcfA1 [K16786; EC 7.-.-.-]
- ecfA1_1 (NCTC13712_02169): Energy-coupling factor transporter ATP-binding protein EcfA 1 [K16787; EC 7.-.-.-]
- NCTC13712_00600: ABC-2 type transporter [K09692]
- NCTC13712_01889: Uncharacterised protein [K09692]
- tagH_1 (NCTC13712_00599): Teichoic acids export ATP-binding protein TagH [K09693; EC 7.5.2.4]
- tagH_2 (NCTC13712_01890): Teichoic acids export ATP-binding protein TagH [K09693; EC 7.5.2.4]
- NCTC13712_02309: acidobacterial duplicated orphan permease [K09813]
- lolD_2 (NCTC13712_02308): Lipoprotein-releasing system ATP-binding protein LolD [K09814; EC 7.6.2.-]
- NCTC13712_02657: FtsX-like permease family [K11632]
- lolD_4 (NCTC13712_02656): Lipoprotein-releasing system ATP-binding protein LolD [K11631]
- NCTC13712_01797: Uncharacterized protein conserved in bacteria [K20491]
- NCTC13712_01796: lantibiotic protection ABC transporter permease subunit, MutG family [K20494]
- ecsA_1 (NCTC13712_01798): ABC-type transporter ATP-binding protein EcsA [K20490]
- NCTC13712_02480: ABC-2 family transporter protein [K16916]
- yusV_3 (NCTC13712_02479): Probable siderophore transport system ATP-binding protein YusV [K16917]
- NCTC13712_02576: FtsX-like permease family [K19084]
- lolD_3 (NCTC13712_02577): Lipoprotein-releasing system ATP-binding protein LolD [K19083]
- NCTC13712_00626: FtsX-like permease family [K19080]
- macB_1 (NCTC13712_00625): Macrolide export ATP-binding/permease protein MacB [K19079]
- NCTC13712_02381: Putative multidrug export ATP-binding/permease protein SAV1866 [K14698; EC 7.-.-.-]
- msbA (NCTC13712_02380): Lipid [K14699; EC 7.-.-.-]
- bmrA (NCTC13712_00605): Multidrug resistance ABC transporter ATP-binding/permease protein BmrA [K18104; EC 7.6.2.2]
- NCTC13712_00649: Putative multidrug export ATP-binding/permease protein SAV1866 [K16012]
- cydD (NCTC13712_00648): ATP-binding/permease protein CydD [K16013]
